FMN biosynthesis in Actinophytocola oryzae

Class: Cofactor biosynthesis. Proteins placed by automatic annotation (unreviewed entries).

Sub-pathway: FMN from riboflavin (ATP route)
Step 1 of 1: riboflavin kinase (EC 2.7.1.26); FAD synthase (EC 2.7.7.2). Genes: CLV71_111337 (A0A4R7VBQ2)
  riboflavin + ATP = FMN + ADP + H(+) [RHEA:14357]
  FMN + ATP + H(+) = FAD + diphosphate [RHEA:17237]
